KBase model GCF_000219355.1: Peptidoglycan biosynthesis
Organism: Candidatus Midichloria mitochondrii IricVA
5 reactions and 2 genes.
The model file names no subsystems; reactions are grouped by the subsystem or pathway that their identifiers have in BiGG, VMH, KEGG or MetaCyc, so a group may be only a fragment of its pathway.

reaction | equation | compartment | EC | gene rule | PMID
Undecaprenyl-diphosphate phosphohydrolase | H2O + Bactoprenyl diphosphate -> Phosphate + 2 H+ + Undecaprenylphosphate | cytosol | 3.6.1.27 | - | -
UDPMurAc(oyl-L-Ala-D-gamma-Glu-L-Lys-D-Ala-D-Ala):undecaprenyl-phosphate phospho-N-acetylmuramoyl-pentapeptide-transferase | Undecaprenylphosphate + UDPMurAc(oyl-L-Ala-D-gamma-Glu-L-Lys-D-Ala-D-Ala) <-> UMP + MurAc(oyl-L-Ala-D-gamma-Glu-L-Lys-D-Ala-D-Ala)-diphospho- undecaprenol | cytosol | 2.7.8.13 | MIDI_RS02160 | -
UDP-N-acetylmuramoyl-L-alanyl-gamma-D-glutamyl-meso-2,6-diaminopimeloyl-D-alanyl-D-alanine:undecaprenyl-phosphate phospho-N-acetylmuramoyl-pentapeptide-transferase | Undecaprenylphosphate + UDP-N-acetylmuramoyl-L-alanyl-D-glutamyl-6-carboxy-L-lysyl-D-alanyl- D-alanine <-> UMP + Undecaprenyl-diphospho-N-acetylmuramoyl-L-alanyl-D-glutamyl-meso-2-6-diaminopimeloyl-D-alanyl-D-alanine | cytosol | 2.7.8.13 | MIDI_RS02160 | -
UDP-N-acetyl-D-glucosamine:undecaprenyl-diphospho-N-acetylmuramoyl-L-alanyl-gamma-D-glutamyl-meso-2,6-diaminopimeloyl-D-alanyl-D-alanine 4-beta-N-acetylglucosaminlytransferase | UDP-N-acetylglucosamine + Undecaprenyl-diphospho-N-acetylmuramoyl-L-alanyl-D-glutamyl-meso-2-6-diaminopimeloyl-D-alanyl-D-alanine <-> UDP + Undecaprenyl-diphospho-N-acetylmuramoyl--N-acetylglucosamine-L-ala-D-glu-meso-2-6-diaminopimeloyl-D-ala-D-ala | cytosol | 2.4.1.227 | MIDI_RS05555 | -
UDP-N-acetyl-D-glucosamine:N-acetyl-alpha-D-muramyl(oyl-L-Ala-gamma-D-Glu-L-Lys-D-Ala-D-Ala)-diphosphoundecaprenol 4-beta-N-acetylglucosaminlytransferase | UDP-N-acetylglucosamine + MurAc(oyl-L-Ala-D-gamma-Glu-L-Lys-D-Ala-D-Ala)-diphospho- undecaprenol <-> UDP + Undecaprenyl-diphospho-N-acetylmuramoyl-(N-acetylglucosamine)-L-alanyl-gamma-D-glutamyl-L-lysyl-D-alanyl-D-alanine | cytosol | 2.4.1.227 | MIDI_RS05555 | -

Genes: MIDI_RS05555, MIDI_RS02160